# Base excision repair - Erythranthe guttata (spotted monkey flower)
KEGG pathway egt03410
Organism: Erythranthe guttata (spotted monkey flower) (Eukaryotes > Plants > Eudicots > Lopseed family)
Derived from the reference map by orthology, which does not show that the pathway is active here.
Class: Genetic Information Processing > Replication and repair

[Genes]
* 105964147: N-glycosylase/DNA lyase OGG1 [K03660; EC 3.2.2.-, 4.2.99.18]
* 105966253: LOW QUALITY PROTEIN: putative DNA glycosylase At3g47830 [K10773; EC 3.2.2.-, 4.2.99.18]
* 105951846: endonuclease III homolog 1, chloroplastic-like [K10773; EC 3.2.2.-, 4.2.99.18]
* UNG (105955755): uracil-DNA glycosylase [K03648; EC 3.2.2.27]
* 105967703: A/G-specific adenine DNA glycosylase isoform X1 [K03575; EC 3.2.2.31]
* 105955243: DNA-3-methyladenine glycosylase [K03652; EC 3.2.2.21]
* 105954337: methyl-CpG-binding domain protein 4 isoform X1 [K10801; EC 3.2.2.-]
* 105968117: polynucleotide 3'-phosphatase ZDP [K08073; EC 3.1.3.32, 2.7.1.78]
* TDP1 (105968881): tyrosyl-DNA phosphodiesterase 1 isoform X1 [K10862; EC 3.1.4.-]
* POL{LAMBDA} (105966552): DNA polymerase beta [K03512; EC 2.7.7.7, 4.2.99.-]
* PARP1 (105952413): poly [ADP-ribose] polymerase 1 [K24070; EC 2.4.2.30]
* PARP2 (105954519): poly [ADP-ribose] polymerase 2 isoform X1 [K10798, K28005; EC 2.4.2.-, 2.4.2.30]
* 105958481: poly [ADP-ribose] polymerase 3 [K10798; EC 2.4.2.-]
* 105961472: poly(ADP-ribose) glycohydrolase 1-like [K07759; EC 3.2.1.143]
* APTX (105953116): transcription factor bHLH140 isoform X1 [K10863; EC 3.6.1.70, 3.6.1.71, 3.6.1.72]
* ATXRCC1 (105976081): DNA-repair protein XRCC1 [K10803]
* 105967175: DNA polymerase delta catalytic subunit-like isoform X1 [K02327; EC 2.7.7.7]
* 105976826: DNA polymerase delta catalytic subunit-like [K02327; EC 2.7.7.7]
* POLD2 (105955235): DNA polymerase delta small subunit [K02328]
* POLD3 (105966761): uncharacterized protein LOC105966761 [K03504]
* POLD4 (105970373): uncharacterized protein LOC105970373 [K03505]
* 105958699: DNA polymerase epsilon catalytic subunit A [K02324; EC 2.7.7.7]
* DPB2 (105975118): DNA polymerase epsilon subunit 2 [K02325; EC 2.7.7.7]
* NF-YB11 (105969951): DNA polymerase epsilon subunit 3 [K02326; EC 2.7.7.7]
* 105960328: proliferating cell nuclear antigen-like [K04802]
* 105960329: proliferating cell nuclear antigen-like [K04802]
* PCNA2 (105949176): proliferating cell nuclear antigen [K04802]
* 105962684: proliferating cell nuclear antigen-like [K04802]
* 105962685: uncharacterized protein LOC105962685 [K04802]
* 105974167: replication factor C subunit 1-like [K10754]
* RFC1 (105975128): replication factor C subunit 1 [K10754]
* 105966508: replication factor C subunit 2-like [K10755]
* RFC2 (105956149): replication factor C subunit 2 [K10755]
* EMB1968 (105976995): replication factor C subunit 2 [K10755]
* EMB2775 (105965851): replication factor C subunit 3 [K10756]
* 105972889: putative uncharacterized protein DDB_G0274535 [K10756]
* 105950579: uncharacterized protein LOC105950579 [K10756]
* RFC3 (105964152): replication factor C subunit 5 [K10756]
* 105965291: replication factor C subunit 3-like [K10756]
* 105960186: flap endonuclease 1-like [K04799; EC 3.1.-.-]
* 105976694: flap endonuclease 1 [K04799; EC 3.1.-.-]
* 105955017: DNA ligase 1 [K10747; EC 6.5.1.1, 6.5.1.6, 6.5.1.7]
* 105959103: DNA ligase 1-like [K10747; EC 6.5.1.1, 6.5.1.6, 6.5.1.7]
* MMH-1 (105975969): formamidopyrimidine-DNA glycosylase isoform X1 [K10563; EC 3.2.2.23, 4.2.99.18]
* 105954973: uncharacterized protein LOC105954973 [K01247; EC 3.2.2.21]
* 105965714: uncharacterized protein LOC105965714 [K01246; EC 3.2.2.20]
* 105967493: uncharacterized protein LOC105967493 [K01246; EC 3.2.2.20]
* 105972398: uncharacterized protein LOC105972398 [K01246; EC 3.2.2.20]
* 105950856: uncharacterized serine-rich protein C215.13 [K01246; EC 3.2.2.20]
* 105975546: uncharacterized protein LOC105975546 [K01246; EC 3.2.2.20]
* ARP (105976662): DNA-(apurinic or apyrimidinic site) lyase, chloroplastic [K01142; EC 3.1.11.2]
* 105962025: DNA polymerase I B, chloroplastic/mitochondrial [K02335; EC 2.7.7.7]
